MapMan bin: Lipid metabolism > phytosterol biosynthesis > phytosterol glycosylation
Species: Aquilegia oxysepala
Database: MapMan bin assignment (PLAZA 5.0)
Identifier: 5.5.3
Parent bin: Lipid metabolism > phytosterol biosynthesis
Child terms with annotated genes: Lipid metabolism > phytosterol biosynthesis > phytosterol glycosylation > UDP-glucose:sterol glucosyltransferase (2)

Lipid metabolism > phytosterol biosynthesis > phytosterol glycosylation > UDP-glucose:sterol glucosyltransferase (2):
Aqoxy5G02066, Aqoxy2G03793
